Organism: Muribaculum intestinale. Proteins placed by automatic annotation (unreviewed entries).

Member: preQ1 synthase (EC 1.7.1.13). Genes: queF (A4V02_11250, A0A1B1SBR5)
  7-aminomethyl-7-carbaguanine + 2 NADP(+) = 7-cyano-7-carbaguanine + 2 NADPH + 3 H(+) [RHEA:13409]
Member: tRNA-guanosine(34) preQ1 transglycosylase (EC 2.4.2.29). Genes: tgt (A4V02_00915, A0A1B1S6M0)
  7-aminomethyl-7-carbaguanine + guanosine(34) in tRNA = 7-aminomethyl-7-carbaguanosine(34) in tRNA + guanine [RHEA:24104]
Member: S-adenosylmethionine:tRNA ribosyltransferase-isomerase (EC 2.4.99.17). Genes: queA (A4V02_08265, A0A1B1SA94)
  7-aminomethyl-7-carbaguanosine(34) in tRNA + S-adenosyl-L-methionine = epoxyqueuosine(34) in tRNA + adenine + L-methionine + 2 H(+) [RHEA:32155]

Pathway: tRNA-queuosine biosynthesis (trna modification) in Muribaculum intestinale.
